# Multi-process regulation > Rop-GTPase regulatory system > ROP-activating protein (RopGAP)

Organism: Pisum sativum
Source: MapMan bin assignment (PLAZA 5.0)

Genes assigned to this bin (9):
Psat3g025240, Psat5g046000, Psat0ss3759g0080, Psat4g162840, Psat2g066280, Psat7g187760, Psat5g258040, Psat6g168120, Psat3g032280

Identifier: 27.4.2
Parent bin: Multi-process regulation > Rop-GTPase regulatory system
